# Amino acid metabolism > biosynthesis > shikimate family > shikimate pathway > 5-enolpyruvyl-shikimate 3-phosphate (EPSP) synthase

Organism: Oryza sativa Kitaake
Source: MapMan bin assignment (PLAZA 5.0)

Genes assigned to this bin (1):
- OsKitaake06g022700

Identifier: 4.1.5.1.5
Parent bin: Amino acid metabolism > biosynthesis > shikimate family > shikimate pathway
